MapMan bin: Nutrient uptake > metal homeostasis > iron > chelation-based strategy uptake
Species: Solanum tuberosum
Database: MapMan bin assignment (PLAZA 5.0)
Identifier: 25.4.2.2
Parent bin: Nutrient uptake > metal homeostasis > iron
Child terms with annotated genes: Nutrient uptake > metal homeostasis > iron > chelation-based strategy uptake > phytosiderophore biosynthesis (1); Nutrient uptake > metal homeostasis > iron > chelation-based strategy uptake > ferric cation-chelator transporter (YSL) (9); Nutrient uptake > metal homeostasis > iron > chelation-based strategy uptake > iron-mobilizing coumarin biosynthesis (3)

Nutrient uptake > metal homeostasis > iron > chelation-based strategy uptake > phytosiderophore biosynthesis (1):
LOC102578513

Nutrient uptake > metal homeostasis > iron > chelation-based strategy uptake > ferric cation-chelator transporter (YSL) (9):
- LOC102580698 (probable metal-nicotianamine transporter YSL7)
- LOC102581903 (probable metal-nicotianamine transporter YSL6)
- LOC102586333 (probable metal-nicotianamine transporter YSL7)
- LOC102591089 (metal-nicotianamine transporter YSL1)
- LOC102596730 (probable metal-nicotianamine transporter YSL7)
- LOC102599824 (metal-nicotianamine transporter YSL3-like)
- PGSC0003DMG400014523
- PGSC0003DMG400015762
- PGSC0003DMG400027144

Nutrient uptake > metal homeostasis > iron > chelation-based strategy uptake > iron-mobilizing coumarin biosynthesis (3):
- PGSC0003DMG400004275
- LOC102588955 (feruloyl CoA ortho-hydroxylase 1-like)
- LOC102596149 (feruloyl CoA ortho-hydroxylase 2-like)
